Transient receptor potential cation channel

Organism: Mus musculus

Subunits:
Short transient receptor potential channel 3 (Trpc3, UniProt Q61058). Thought to form a receptor-activated non-selective calcium permeant cation channel. Probably is operated by a phosphatidylinositol second messenger system activated by receptor tyrosine kinases or G-protein coupled receptors. Activated by diacylglycerol (DAG) in a membrane-delimited fashion, independently of protein kinase C, and by inositol 1,4,5-triphosphate receptors (ITPR) with bound IP3 (By similarity). May also be activated by internal calcium store depletion.
Short transient receptor potential channel 4 (Trpc4, UniProt Q9QZC0). Thought to form a receptor-activated non-selective calcium permeant cation channel. Probably is operated by a phosphatidylinositol second messenger system activated by receptor tyrosine kinases or G-protein coupled receptors. Acts as a cell-cell contact-dependent endothelial calcium entry channel. Has also been shown to be calcium-selective (By similarity). May also be activated by intracellular calcium store depletion. Trpc4 deficient mice lack a store-operated calcium entry in endothelial cells.
Short transient receptor potential channel 7 (Trpc7, UniProt Q9WVC5). Thought to form a receptor-activated non-selective calcium permeant cation channel. Probably is operated by a phosphatidylinositol second messenger system activated by receptor tyrosine kinases or G-protein coupled receptors. Activated by diacylglycerol (DAG). May also be activated by intracellular calcium store depletion.
Transient receptor potential cation channel subfamily V member 4 (Trpv4, UniProt Q9ES76). Non-selective calcium permeant cation channel involved in osmotic sensitivity and mechanosensitivity (PubMed:11094154). Activation by exposure to hypotonicity within the physiological range exhibits an outward rectification (PubMed:12093812, PubMed:14691263, PubMed:16368742, PubMed:16571723). Also activated by heat, low pH, citrate and phorbol esters (PubMed:14691263). Increase of intracellular Ca(2+) potentiates currents. Channel activity seems to be regulated by a calmodulin-dependent mechanism with a negative feedback mechanism (By similarity). Acts as a regulator of intracellular Ca(2+) in synoviocytes (By similarity). Plays an obligatory role as a molecular component in the nonselective cation channel activation induced by 4-alpha-phorbol 12,13-didecanoate and hypotonic stimulation in synoviocytes and also regulates production of IL-8 (By similarity). Together with PKD2, forms mechano- and thermosensitive channels in cilium (PubMed:18695040). Promotes cell-cell junction formation in skin keratinocytes and plays an important role in the formation and/or maintenance of functional intercellular barriers (PubMed:20413591). Negatively regulates expression of PPARGC1A, UCP1, oxidative metabolism and respiration in adipocytes (PubMed:23021218). Regulates expression of chemokines and cytokines related to proinflammatory pathway in adipocytes (PubMed:23021218). Together with AQP5, controls regulatory volume decrease in salivary epithelial cells (PubMed:16571723). Required for normal development and maintenance of bone and cartilage (By similarity).

Regulation:
Cyclic GMP activates (+) Transient receptor potential cation channel
cAMP activates (+) Transient receptor potential cation channel